Glutathione biosynthesis in Paenibacillus uliginis N3/975

Class: Sulfur metabolism. Proteins placed by automatic annotation (unreviewed entries).

Sub-pathway: glutathione from L-cysteine and L-glutamate
Step 1 of 2: glutamate--cysteine ligase (EC 6.3.2.2); glutathione synthase (EC 6.3.2.3). Genes: gshAB (SAMN05661091_2681, A0A1X7HE14)
  L-cysteine + L-glutamate + ATP = gamma-L-glutamyl-L-cysteine + ADP + phosphate + H(+) [RHEA:13285]
  gamma-L-glutamyl-L-cysteine + glycine + ATP = glutathione + ADP + phosphate + H(+) [RHEA:13557]
